# Lipid metabolism > fatty acid synthesis > acetyl-CoA carboxylation > monomeric acetyl-CoA carboxylase

Organism: Chondrus crispus
Source: MapMan bin assignment (Mercator4 X4, Ensembl Plants 39)

Genes assigned to this bin (1):
- CHC_T00009359001 (acetyl-CoA carboxylase)

Identifier: 5.1.4.1
Parent bin: Lipid metabolism > fatty acid synthesis > acetyl-CoA carboxylation
